Organism: Anoxybacter fermentans DY22613, genome GCF_003991135.1 (Clostridia); 7 of 12 orthologous groups of one pathway present.

- ArgA, N-acetylglutamate synthase (COG1246; EC 2.3.1.1): BBF96_RS07370 (WP_164730947.1, 297 aa)
  L-glutamate + acetyl-CoA = N-acetyl-L-glutamate + CoA + H(+)
- ArgD, Acetylornithine aminotransferase (COG4992; EC 2.6.1.11;EC 2.6.1.17): BBF96_RS11315 (WP_127017258.1, 463 aa)
  N(2)-acetyl-L-ornithine + 2-oxoglutarate = N-acetyl-L-glutamate 5-semialdehyde + L-glutamate; N-succinyl-(2S,6S)-2,6-diaminopimelate + 2-oxoglutarate = (S)-2-succinylamino-6-oxoheptanedioate + L-glutamate
- ArgE, Acetylornithine deacetylase (COG0624; EC 3.5.1.16): BBF96_RS01135 (WP_127015444.1, 466 aa), BBF96_RS08410 (WP_127016726.1, 382 aa), BBF96_RS09615 (WP_127016946.1, 408 aa)
  N(2)-acetyl-L-ornithine + H2O = L-ornithine + acetate
- CarA, Carbamoylphosphate synthase small subunit (COG0505; EC 6.3.5.5): BBF96_RS06170 (WP_127016339.1, 356 aa)
  hydrogencarbonate + L-glutamine + 2 ATP + H2O = carbamoyl phosphate + L-glutamate + 2 ADP + phosphate + 2 H(+)
- CarB, Carbamoylphosphate synthase large subunit (COG0458; EC 6.3.5.5): BBF96_RS06165 (WP_127016338.1, 1070 aa)
  hydrogencarbonate + L-glutamine + 2 ATP + H2O = carbamoyl phosphate + L-glutamate + 2 ADP + phosphate + 2 H(+)
- ArgF, Ornithine carbamoyltransferase (COG0078; EC 2.1.3.3): BBF96_RS00440 (WP_127015337.1, 312 aa), BBF96_RS09610 (WP_127016945.1, 329 aa)
  carbamoyl phosphate + L-ornithine = L-citrulline + phosphate + H(+)
- ArgH, Argininosuccinate lyase (COG0165; EC 4.3.2.1): BBF96_RS04620 (WP_164730905.1, 92 aa)
  2-(N(omega)-L-arginino)succinate = fumarate + L-arginine
Not found in this genome: ArgJ (COG1364), ArgB (COG0548), ArgC (COG0002), ArgD (COG0160), ArgG (COG0137)

Pathway or system: Arginine biosynthesis.
